Regulon: Eucgr.F01091 targets
Species: Eucalyptus grandis
Database: PlantRegMap
Method: promoter scan with the factor's binding motif, no further support

Genes with the motif in their promoter (733):
Eucgr.A00221 Eucgr.A00359 Eucgr.A00365 Eucgr.A00416 Eucgr.A00435 Eucgr.A00505 Eucgr.A00682 Eucgr.A00722 Eucgr.A00770 Eucgr.A00936 Eucgr.A00937 Eucgr.A00940 Eucgr.A00945 Eucgr.A00976 Eucgr.A01052 Eucgr.A01065 Eucgr.A01067 Eucgr.A01101 Eucgr.A01112 Eucgr.A01298 Eucgr.A01473 Eucgr.A01500 Eucgr.A01537 Eucgr.A01568 Eucgr.A01598
Eucgr.A01650 Eucgr.A01721 Eucgr.A01774 Eucgr.A01805 Eucgr.A01891 Eucgr.A01994 Eucgr.A02095 Eucgr.A02122 Eucgr.A02263 Eucgr.A02278 Eucgr.A02421 Eucgr.A02554 Eucgr.A02591 Eucgr.A02705 Eucgr.A02717 Eucgr.A02919 Eucgr.A02929 Eucgr.A02970 Eucgr.B00045 Eucgr.B00046 Eucgr.B00288 Eucgr.B00313 Eucgr.B00332 Eucgr.B00348 Eucgr.B00355
Eucgr.B00413 Eucgr.B00428 Eucgr.B00494 Eucgr.B00496 Eucgr.B00497 Eucgr.B00498 Eucgr.B00499 Eucgr.B00500 Eucgr.B00514 Eucgr.B00583 Eucgr.B00606 Eucgr.B00779 Eucgr.B00789 Eucgr.B00847 Eucgr.B00854 Eucgr.B00914 Eucgr.B01010 Eucgr.B01151 Eucgr.B01206 Eucgr.B01331 Eucgr.B01339 Eucgr.B01344 Eucgr.B01357 Eucgr.B01523 Eucgr.B01565
Eucgr.B01642 Eucgr.B01742 Eucgr.B01911 Eucgr.B01934 Eucgr.B01951 Eucgr.B02028 Eucgr.B02080 Eucgr.B02110 Eucgr.B02179 Eucgr.B02323 Eucgr.B02324 Eucgr.B02328 Eucgr.B02337 Eucgr.B02395 Eucgr.B02396 Eucgr.B02397 Eucgr.B02399 Eucgr.B02468 Eucgr.B02469 Eucgr.B02470 Eucgr.B02471 Eucgr.B02593 Eucgr.B02676 Eucgr.B02723 Eucgr.B02785
Eucgr.B02948 Eucgr.B02951 Eucgr.B02997 Eucgr.B03066 Eucgr.B03092 Eucgr.B03130 Eucgr.B03186 Eucgr.B03195 Eucgr.B03244 Eucgr.B03318 Eucgr.B03381 Eucgr.B03440 Eucgr.B03489 Eucgr.B03495 Eucgr.B03559 Eucgr.B03571 Eucgr.B03689 Eucgr.B03765 Eucgr.B03771 Eucgr.B03802 Eucgr.B03823 Eucgr.B03987 Eucgr.C00054 Eucgr.C00149 Eucgr.C00157
Eucgr.C00296 Eucgr.C00339 Eucgr.C00370 Eucgr.C00427 Eucgr.C00643 Eucgr.C00720 Eucgr.C00885 Eucgr.C00889 Eucgr.C00906 Eucgr.C00920 Eucgr.C01353 Eucgr.C01374 Eucgr.C01392 Eucgr.C01493 Eucgr.C01496 Eucgr.C01529 Eucgr.C01574 Eucgr.C01740 Eucgr.C01763 Eucgr.C01917 Eucgr.C01966 Eucgr.C02186 Eucgr.C02273 Eucgr.C02284 Eucgr.C02424
Eucgr.C02510 Eucgr.C02807 Eucgr.C02908 Eucgr.C02980 Eucgr.C03070 Eucgr.C03118 Eucgr.C03211 Eucgr.C03262 Eucgr.C03401 Eucgr.C03487 Eucgr.C03568 Eucgr.C03576 Eucgr.C03591 Eucgr.C03632 Eucgr.C03651 Eucgr.C03706 Eucgr.C03730 Eucgr.C03848 Eucgr.C03894 Eucgr.C03898 Eucgr.C03925 Eucgr.C03994 Eucgr.C04041 Eucgr.C04097 Eucgr.C04162
Eucgr.C04290 Eucgr.C04292 Eucgr.C04303 Eucgr.C04403 Eucgr.D00163 Eucgr.D00201 Eucgr.D00206 Eucgr.D00225 Eucgr.D00266 Eucgr.D00350 Eucgr.D00367 Eucgr.D00505 Eucgr.D00582 Eucgr.D00591 Eucgr.D00592 Eucgr.D00593 Eucgr.D00594 Eucgr.D00595 Eucgr.D00636 Eucgr.D00662 Eucgr.D00810 Eucgr.D00853 Eucgr.D00923 Eucgr.D01091 Eucgr.D01103
Eucgr.D01211 Eucgr.D01298 Eucgr.D01330 Eucgr.D01435 Eucgr.D01457 Eucgr.D01501 Eucgr.D01504 Eucgr.D01511 Eucgr.D01763 Eucgr.D01803 Eucgr.D01810 Eucgr.D01884 Eucgr.D01901 Eucgr.D01996 Eucgr.D02005 Eucgr.D02120 Eucgr.D02176 Eucgr.D02208 Eucgr.D02217 Eucgr.D02252 Eucgr.D02298 Eucgr.D02344 Eucgr.D02369 Eucgr.D02388 Eucgr.D02571
Eucgr.D02595 Eucgr.D02606 Eucgr.D02607 Eucgr.E00072 Eucgr.E00235 Eucgr.E00329 Eucgr.E00383 Eucgr.E00434 Eucgr.E00581 Eucgr.E00586 Eucgr.E00589 Eucgr.E00591 Eucgr.E00596 Eucgr.E00624 Eucgr.E00659 Eucgr.E00765 Eucgr.E00826 Eucgr.E00827 Eucgr.E00837 Eucgr.E00849 Eucgr.E00896 Eucgr.E00943 Eucgr.E01006 Eucgr.E01089 Eucgr.E01246
Eucgr.E01302 Eucgr.E01392 Eucgr.E01525 Eucgr.E01581 Eucgr.E01620 Eucgr.E01811 Eucgr.E01872 Eucgr.E01877 Eucgr.E01903 Eucgr.E01904 Eucgr.E01937 Eucgr.E02013 Eucgr.E02114 Eucgr.E02128 Eucgr.E02160 Eucgr.E02212 Eucgr.E02281 Eucgr.E02332 Eucgr.E02355 Eucgr.E02789 Eucgr.E02826 Eucgr.E02828 Eucgr.E02830 Eucgr.E02832 Eucgr.E02834
Eucgr.E02835 Eucgr.E02854 Eucgr.E02867 Eucgr.E02878 Eucgr.E02942 Eucgr.E02950 Eucgr.E02965 Eucgr.E02972 Eucgr.E03226 Eucgr.E03340 Eucgr.E03416 Eucgr.E03428 Eucgr.E03453 Eucgr.E03463 Eucgr.E03523 Eucgr.E03525 Eucgr.E03630 Eucgr.E03928 Eucgr.E03975 Eucgr.E04020 Eucgr.E04044 Eucgr.E04046 Eucgr.E04047 Eucgr.E04064 Eucgr.E04065
Eucgr.E04088 Eucgr.E04112 Eucgr.E04215 Eucgr.E04266 Eucgr.E04279 Eucgr.E04289 Eucgr.F00024 Eucgr.F00073 Eucgr.F00080 Eucgr.F00086 Eucgr.F00114 Eucgr.F00173 Eucgr.F00192 Eucgr.F00198 Eucgr.F00224 Eucgr.F00244 Eucgr.F00348 Eucgr.F00351 Eucgr.F00446 Eucgr.F00651 Eucgr.F00760 Eucgr.F00809 Eucgr.F00943 Eucgr.F00950 Eucgr.F00988
Eucgr.F01057 Eucgr.F01092 Eucgr.F01094 Eucgr.F01159 Eucgr.F01214 Eucgr.F01496 Eucgr.F01498 Eucgr.F01511 Eucgr.F01518 Eucgr.F01520 Eucgr.F01558 Eucgr.F01593 Eucgr.F01938 Eucgr.F02001 Eucgr.F02033 Eucgr.F02041 Eucgr.F02065 Eucgr.F02125 Eucgr.F02367 Eucgr.F02384 Eucgr.F02385 Eucgr.F02389 Eucgr.F02565 Eucgr.F02625 Eucgr.F02650
Eucgr.F02770 Eucgr.F02833 Eucgr.F02885 Eucgr.F02892 Eucgr.F03024 Eucgr.F03076 Eucgr.F03098 Eucgr.F03131 Eucgr.F03155 Eucgr.F03160 Eucgr.F03198 Eucgr.F03334 Eucgr.F03361 Eucgr.F03394 Eucgr.F03432 Eucgr.F03554 Eucgr.F03595 Eucgr.F03596 Eucgr.F03621 Eucgr.F03666 Eucgr.F03706 Eucgr.F03807 Eucgr.F03859 Eucgr.F03907 Eucgr.F03936
Eucgr.F03937 Eucgr.F03940 Eucgr.F04094 Eucgr.F04120 Eucgr.F04147 Eucgr.F04276 Eucgr.F04313 Eucgr.F04365 Eucgr.F04366 Eucgr.F04468 Eucgr.G00243 Eucgr.G00422 Eucgr.G00427 Eucgr.G00549 Eucgr.G00624 Eucgr.G01038 Eucgr.G01082 Eucgr.G01083 Eucgr.G01084 Eucgr.G01351 Eucgr.G01364 Eucgr.G01507 Eucgr.G01567 Eucgr.G01703 Eucgr.G01915
Eucgr.G01997 Eucgr.G01998 Eucgr.G02004 Eucgr.G02006 Eucgr.G02028 Eucgr.G02032 Eucgr.G02033 Eucgr.G02067 Eucgr.G02094 Eucgr.G02148 Eucgr.G02155 Eucgr.G02342 Eucgr.G02375 Eucgr.G02437 Eucgr.G02443 Eucgr.G02460 Eucgr.G02583 Eucgr.G02587 Eucgr.G02628 Eucgr.G02649 Eucgr.G02657 Eucgr.G02704 Eucgr.G02733 Eucgr.G02756 Eucgr.G02857
Eucgr.G02910 Eucgr.G02997 Eucgr.G03044 Eucgr.G03078 Eucgr.G03146 Eucgr.G03187 Eucgr.G03197 Eucgr.G03237 Eucgr.G03243 Eucgr.G03277 Eucgr.G03311 Eucgr.G03369 Eucgr.G03419 Eucgr.H00042 Eucgr.H00133 Eucgr.H00160 Eucgr.H00172 Eucgr.H00189 Eucgr.H00220 Eucgr.H00287 Eucgr.H00289 Eucgr.H00332 Eucgr.H00365 Eucgr.H00543 Eucgr.H00599
Eucgr.H00612 Eucgr.H00682 Eucgr.H00713 Eucgr.H00798 Eucgr.H00882 Eucgr.H01085 Eucgr.H01174 Eucgr.H01204 Eucgr.H01279 Eucgr.H01336 Eucgr.H01359 Eucgr.H01408 Eucgr.H01470 Eucgr.H01489 Eucgr.H01503 Eucgr.H01970 Eucgr.H02029 Eucgr.H02102 Eucgr.H02144 Eucgr.H02177 Eucgr.H02300 Eucgr.H02347 Eucgr.H02394 Eucgr.H02430 Eucgr.H02437
Eucgr.H02483 Eucgr.H02490 Eucgr.H02577 Eucgr.H02578 Eucgr.H02634 Eucgr.H02664 Eucgr.H02665 Eucgr.H02678 Eucgr.H02702 Eucgr.H02823 Eucgr.H02950 Eucgr.H02952 Eucgr.H03020 Eucgr.H03031 Eucgr.H03093 Eucgr.H03135 Eucgr.H03331 Eucgr.H03353 Eucgr.H03356 Eucgr.H03373 Eucgr.H03435 Eucgr.H03487 Eucgr.H03682 Eucgr.H03704 Eucgr.H03930
Eucgr.H03934 Eucgr.H03943 Eucgr.H04061 Eucgr.H04153 Eucgr.H04299 Eucgr.H04328 Eucgr.H04611 Eucgr.H04657 Eucgr.H04812 Eucgr.H05081 Eucgr.H05095 Eucgr.I00056 Eucgr.I00075 Eucgr.I00095 Eucgr.I00097 Eucgr.I00120 Eucgr.I00273 Eucgr.I00407 Eucgr.I00411 Eucgr.I00449 Eucgr.I00494 Eucgr.I00599 Eucgr.I00620 Eucgr.I00630 Eucgr.I00749
Eucgr.I00756 Eucgr.I00779 Eucgr.I00913 Eucgr.I00914 Eucgr.I00915 Eucgr.I00916 Eucgr.I00917 Eucgr.I01049 Eucgr.I01062 Eucgr.I01067 Eucgr.I01117 Eucgr.I01120 Eucgr.I01184 Eucgr.I01229 Eucgr.I01237 Eucgr.I01238 Eucgr.I01259 Eucgr.I01490 Eucgr.I01898 Eucgr.I01902 Eucgr.I01905 Eucgr.I01956 Eucgr.I02099 Eucgr.I02199 Eucgr.I02214
Eucgr.I02300 Eucgr.I02302 Eucgr.I02308 Eucgr.I02334 Eucgr.I02402 Eucgr.I02426 Eucgr.I02447 Eucgr.I02520 Eucgr.I02582 Eucgr.I02583 Eucgr.I02610 Eucgr.I02641 Eucgr.I02663 Eucgr.I02696 Eucgr.I02703 Eucgr.I02712 Eucgr.I02719 Eucgr.I02761 Eucgr.I02762 Eucgr.J00003 Eucgr.J00075 Eucgr.J00080 Eucgr.J00118 Eucgr.J00239 Eucgr.J00256
Eucgr.J00279 Eucgr.J00289 Eucgr.J00294 Eucgr.J00327 Eucgr.J00328 Eucgr.J00338 Eucgr.J00404 Eucgr.J00476 Eucgr.J00494 Eucgr.J00640 Eucgr.J00734 Eucgr.J00758 Eucgr.J00766 Eucgr.J00899 Eucgr.J00939 Eucgr.J00955 Eucgr.J00983 Eucgr.J01054 Eucgr.J01122 Eucgr.J01124 Eucgr.J01187 Eucgr.J01188 Eucgr.J01206 Eucgr.J01207 Eucgr.J01526
Eucgr.J01695 Eucgr.J01749 Eucgr.J01790 Eucgr.J01804 Eucgr.J01821 Eucgr.J01842 Eucgr.J01847 Eucgr.J01897 Eucgr.J01940 Eucgr.J01959 Eucgr.J02062 Eucgr.J02121 Eucgr.J02173 Eucgr.J02177 Eucgr.J02254 Eucgr.J02274 Eucgr.J02450 Eucgr.J02543 Eucgr.J02553 Eucgr.J02565 Eucgr.J02583 Eucgr.J02655 Eucgr.J02656 Eucgr.J02823 Eucgr.J02845
Eucgr.J02846 Eucgr.J02900 Eucgr.J02997 Eucgr.J03038 Eucgr.J03060 Eucgr.J03089 Eucgr.J03142 Eucgr.J03175 Eucgr.K00132 Eucgr.K00175 Eucgr.K00189 Eucgr.K00280 Eucgr.K00380 Eucgr.K00389 Eucgr.K00408 Eucgr.K00439 Eucgr.K00570 Eucgr.K00592 Eucgr.K00928 Eucgr.K00966 Eucgr.K01051 Eucgr.K01052 Eucgr.K01061 Eucgr.K01252 Eucgr.K01258
Eucgr.K01384 Eucgr.K01504 Eucgr.K01601 Eucgr.K01654 Eucgr.K01666 Eucgr.K01823 Eucgr.K02072 Eucgr.K02084 Eucgr.K02096 Eucgr.K02138 Eucgr.K02186 Eucgr.K02228 Eucgr.K02328 Eucgr.K02395 Eucgr.K02435 Eucgr.K02490 Eucgr.K02537 Eucgr.K02552 Eucgr.K02605 Eucgr.K02617 Eucgr.K02668 Eucgr.K02729 Eucgr.K02800 Eucgr.K02819 Eucgr.K02835
Eucgr.K02857 Eucgr.K02952 Eucgr.K03021 Eucgr.K03031 Eucgr.K03034 Eucgr.K03036 Eucgr.K03058 Eucgr.K03138 Eucgr.K03147 Eucgr.K03174 Eucgr.K03289 Eucgr.K03314 Eucgr.K03384 Eucgr.K03420 Eucgr.K03450 Eucgr.K03521 Eucgr.L00149 Eucgr.L00426 Eucgr.L00522 Eucgr.L00629 Eucgr.L00764 Eucgr.L00781 Eucgr.L00885 Eucgr.L00913 Eucgr.L00917
Eucgr.L00919 Eucgr.L01298 Eucgr.L01310 Eucgr.L01382 Eucgr.L01430 Eucgr.L01578 Eucgr.L01599 Eucgr.L01619 Eucgr.L01699 Eucgr.L01715 Eucgr.L01770 Eucgr.L01782 Eucgr.L01820 Eucgr.L01865 Eucgr.L01874 Eucgr.L01887 Eucgr.L01916 Eucgr.L01923 Eucgr.L01924 Eucgr.L02000 Eucgr.L02084 Eucgr.L02149 Eucgr.L02150 Eucgr.L02282 Eucgr.L02501
Eucgr.L02527 Eucgr.L02750 Eucgr.L02859 Eucgr.L02898 Eucgr.L03281 Eucgr.L03347 Eucgr.L03494 Eucgr.L03734
